# Basal transcription factors - Haemaphysalis longicornis (longhorned tick)
KEGG pathway hlg03022
Organism: Haemaphysalis longicornis (longhorned tick) (Eukaryotes > Animals > other Arthropods > Chelicerates)
The steps and any description are KEGG's general ones. This genome's genes are matched to them by orthology.
Only part of this genome's gene assignments is listed here.
Class: Genetic Information Processing > Transcription

Genes
* Tfiia-s (144179280): transcription initiation factor TFIIA small subunit [K03123]
* Tfiib (144179138): transcription initiation factor TFIIB [K03124]
* Taf5 (144159125): transcription initiation factor TFIID subunit 5 [K03130]
* Ssl1 (144144305): transcription initiation factor TFIIH subunit 2 [K03142]
